MapMan bin: Protein modification > phosphorylation > TKL protein kinase superfamily > receptor-like protein kinase (RLCK-XI)
Species: Lactuca sativa
Database: MapMan bin assignment (PLAZA 5.0)
Identifier: 18.4.1.41
Parent bin: Protein modification > phosphorylation > TKL protein kinase superfamily

Genes assigned to this bin (3):
- Lsat_1_v5_gn_1_30941
- Lsat_1_v5_gn_2_130000
- Lsat_1_v5_gn_7_6720
